N-acetylmuramate degradation in Thermoanaerobacter thermohydrosulfuricus WC1

Class: Amino-sugar metabolism. Proteins placed by automatic annotation (unreviewed entries).

Member: N-acetylmuramic acid 6-phosphate etherase (EC 4.2.1.126). Genes: murQ (TthWC1_1285, M8CXU6)
  N-acetyl-D-muramate 6-phosphate + H2O = N-acetyl-D-glucosamine 6-phosphate + (R)-lactate [RHEA:26410]
